Pfdn6
Organism: Mus musculus (translated from human by orthology)
Identifier: Q03958
Protein name: Prefoldin subunit 6

Regulation collected from pathway and interaction resources:
1. Map3k3 (Mitogen-activated protein kinase kinase kinase 3) acts on Pfdn6 [PhosphoPoint, SPIKE; PMID 14743216, 17145710]
2. Foxp3 (Forkhead box protein P3) regulates transcription of Pfdn6 [HTRIdb; PMID 20554955]
3. Myc (Myc proto-oncogene protein) induces transcription of Pfdn6 [DoRothEA-A, HTRI, HTRIdb, RegNetwork, TRED, DoRothEA confidence A; PMID 12747840]
4. Binding partners, no direction known: Pfdn5 [HINT, HPRD; PMID 30955883, 35271311, 36493755, 14634002]